Pathway: Pyruvate metabolism - Spirosoma sp. KCTC 42546
KEGG pathway spik00620
Organism: Spirosoma sp. KCTC 42546 (Prokaryotes > Bacteria > Bacteroidota > Spirosoma)
Genes are placed on KEGG's reference pathway by orthology. The organism may not use every step.
Class: Metabolism > Carbohydrate metabolism

Pyruvate oxidation, pyruvate => acetyl-CoA (module M00307, complete in this genome)
1) Pyruvate + Thiamin diphosphate => 2-(alpha-Hydroxyethyl)thiamine diphosphate. Pyruvate + Thiamin diphosphate <=> 2-(alpha-Hydroxyethyl)thiamine diphosphate + CO2 (R00014, EC 1.2.4.1). Catalysed by pyruvate dehydrogenase E1 component subunit alpha: pdhA (EXU85_34785); pyruvate dehydrogenase E1 component subunit beta: EXU85_00055.
2) 2-(alpha-Hydroxyethyl)thiamine diphosphate + Enzyme N6-(lipoyl)lysine <=> [Dihydrolipoyllysine-residue acetyltransferase] S-acetyldihydrolipoyllysine + Thiamin diphosphate (R03270, EC 1.2.4.1). Catalysed by pyruvate dehydrogenase E1 component subunit alpha: pdhA; pyruvate dehydrogenase E1 component subunit beta: EXU85_00055.
3) [Dihydrolipoyllysine-residue acetyltransferase] S-acetyldihydrolipoyllysine <=> Acetyl-CoA + Enzyme N6-(dihydrolipoyl)lysine. Acetyl-CoA + Enzyme N6-(dihydrolipoyl)lysine <=> CoA + [Dihydrolipoyllysine-residue acetyltransferase] S-acetyldihydrolipoyllysine (R02569, EC 2.3.1.12). Catalysed by pyruvate dehydrogenase E2 component (dihydrolipoyllysine-residue acetyltransferase): EXU85_23570.
* Alternative to steps 1-3: Pyruvate => Acetyl-CoA. Pyruvate + CoA + NAD+ <=> Acetyl-CoA + CO2 + NADH + H+ (R00209, EC 1.2.1.104). Catalysed by pyruvate dehydrogenase E1 component subunit alpha: pdhA; pyruvate dehydrogenase E1 component subunit beta: EXU85_00055; dihydrolipoyl dehydrogenase: lpdA (EXU85_31920), lpdA (EXU85_01645); pyruvate dehydrogenase E2 component (dihydrolipoyllysine-residue acetyltransferase): EXU85_23570.
4) Enzyme N6-(dihydrolipoyl)lysine <=> Enzyme N6-(lipoyl)lysine. Enzyme N6-(dihydrolipoyl)lysine + NAD+ <=> Enzyme N6-(lipoyl)lysine + NADH + H+ (R07618, EC 1.8.1.4). Catalysed by dihydrolipoyl dehydrogenase: lpdA.

Further reactions
* (S)-Malate <=> Pyruvate + CO2. (S)-Malate + NADP+ <=> Pyruvate + CO2 + NADPH + H+ (R00216, EC 1.1.1.40). Catalysed by malate dehydrogenase (oxaloacetate-decarboxylating)(NADP+): EXU85_20115, EXU85_07820.
* Acetyl phosphate <=> Acetate. ATP + Acetate <=> ADP + Acetyl phosphate (R00315, EC 2.7.2.1). Catalysed by acetate kinase: EXU85_08025.
* Oxaloacetate <=> (S)-Malate. (S)-Malate + NAD+ <=> Oxaloacetate + NADH + H+ (R00342, EC 1.1.1.37). Catalysed by malate dehydrogenase: mdh (EXU85_28980).
* Pyruvate <=> Phosphoenolpyruvate. ATP + Pyruvate + H2O <=> AMP + Phosphoenolpyruvate + Orthophosphate (R00199, EC 2.7.9.2). Catalysed by pyruvate, water dikinase: ppsA (EXU85_02340).
* Phosphoenolpyruvate => Pyruvate. ATP + Pyruvate <=> ADP + Phosphoenolpyruvate (R00200, EC 2.7.1.40). Catalysed by pyruvate kinase: pyk (EXU85_29875).
* Acetate <=> Acetyl adenylate. ATP + Acetate <=> Diphosphate + Acetyl adenylate (R00316, EC 6.2.1.1). Catalysed by acetyl-CoA synthetase: acs (EXU85_19690).
* Acetyl adenylate <=> Acetyl-CoA. Acetyl adenylate + CoA <=> AMP + Acetyl-CoA (R00236, EC 6.2.1.1). Catalysed by acetyl-CoA synthetase: acs.
* Acetyl-CoA => Acetoacetyl-CoA. 2 Acetyl-CoA <=> CoA + Acetoacetyl-CoA (R00238, EC 2.3.1.9). Catalysed by acetyl-CoA C-acetyltransferase: EXU85_32195, EXU85_13410.
* Acetyl-CoA => (S)-Malate. (S)-Malate + CoA <=> Acetyl-CoA + H2O + Glyoxylate (R00472, EC 2.3.3.9). Catalysed by malate synthase: EXU85_34440.
* Pyruvate => Oxaloacetate. ATP + Pyruvate + HCO3- <=> ADP + Orthophosphate + Oxaloacetate (R00344, EC 6.4.1.1). Catalysed by pyruvate carboxylase: EXU85_05300.
* Pyruvate => Acetate. Pyruvate + Ubiquinone + H2O <=> Acetate + Ubiquinol + CO2 (R03145, EC 1.2.5.1). Catalysed by pyruvate dehydrogenase (quinone): EXU85_25640.
* Acetyl-CoA => Malonyl-CoA. ATP + Acetyl-CoA + HCO3- <=> ADP + Orthophosphate + Malonyl-CoA (R00742, EC 6.4.1.2). Catalysed by acetyl-CoA carboxylase, biotin carboxylase subunit: accC (EXU85_33990); acetyl-CoA carboxylase carboxyl transferase subunit alpha: EXU85_13185; acetyl-CoA carboxylase carboxyl transferase subunit beta: EXU85_05705; acetyl-CoA carboxylase biotin carboxyl carrier protein: accB (EXU85_33985).
* Acetyl-CoA => alpha-Isopropylmalate. alpha-Isopropylmalate + CoA <=> Acetyl-CoA + 3-Methyl-2-oxobutanoic acid + H2O (R01213, EC 2.3.3.13). Catalysed by 2-isopropylmalate synthase: EXU85_03000.
* (R)-Lactate <=> Pyruvate. (R)-Lactate + NAD+ <=> Pyruvate + NADH + H+ (R00704, EC 1.1.1.28). Catalysed by D-lactate dehydrogenase: EXU85_02350.
* Phosphoenolpyruvate => Pyruvate. Nucleoside triphosphate + Pyruvate <=> NDP + Phosphoenolpyruvate (R02320, EC 2.7.1.40). Catalysed by pyruvate kinase: pyk.
* (S)-Malate <=> Fumarate. (S)-Malate <=> Fumarate + H2O (R01082, EC 4.2.1.2). Catalysed by fumarate hydratase, class II: fumC (EXU85_13280).
* (S)-Malate <=> Oxaloacetate. (S)-Malate + FAD <=> Oxaloacetate + FADH2 (R01257, EC 1.1.5.4). Catalysed by malate dehydrogenase (quinone): EXU85_13345.
* (S)-Lactate => Acetate. (S)-Lactate + Oxygen <=> Acetate + CO2 + H2O (R00319, EC 1.13.12.4). Catalysed by lactate 2-monooxygenase: EXU85_17030.
* Ethanol <=> Acetaldehyde. Ethanol + NADP+ <=> Acetaldehyde + NADPH + H+ (R00746, EC 1.1.1.2). Catalysed by alcohol dehydrogenase (NADP+): EXU85_18685.
* Acetaldehyde <=> Acetate. Acetaldehyde + NAD+ + H2O <=> Acetate + NADH + H+ (R00710, EC 1.2.1.3). Catalysed by aldehyde dehydrogenase (NAD+): EXU85_17995.
* Acetaldehyde <=> Acetate. Acetaldehyde + NADP+ + H2O <=> Acetate + NADPH + H+ (R00711, EC 1.2.1.-). Catalysed by aldehyde dehydrogenase: EXU85_17145.
* (R)-S-Lactoylglutathione => (R)-Lactate. (R)-S-Lactoylglutathione + H2O <=> Glutathione + (R)-Lactate (R01736, EC 3.1.2.6). Catalysed by hydroxyacylglutathione hydrolase: EXU85_09570, EXU85_22900, EXU85_00015.
* (R)-S-Lactoylglutathione <=> Methylglyoxal. (R)-S-Lactoylglutathione <=> Glutathione + Methylglyoxal (R02530, EC 4.4.1.5). Catalysed by lactoylglutathione lyase: EXU85_22600, EXU85_25430.

Compounds on the reference map, across all species
Pyruvate; Acetyl-CoA; Acetate; Oxaloacetate; Succinate; Formate; Thiamin diphosphate; Phosphoenolpyruvate; Malonyl-CoA; Acetaldehyde; Fumarate; (S)-Malate; (S)-Lactate; Acetyl phosphate; (R)-Lactate; Acetoacetyl-CoA; (S)-Lactaldehyde; Ethanol; Methylglyoxal; (R)-Lactaldehyde; (R)-2-Hydroxybutane-1,2,4-tricarboxylate; (R)-2-Ethylmalate; alpha-Isopropylmalate; Acetylenedicarboxylate; (R)-S-Lactoylglutathione; 2-Hydroxyethylenedicarboxylate; 2-(alpha-Hydroxyethyl)thiamine diphosphate; Acetyl adenylate; 2-Propylmalate; Enzyme N6-(lipoyl)lysine; Enzyme N6-(dihydrolipoyl)lysine; [Dihydrolipoyllysine-residue acetyltransferase] S-acetyldihydrolipoyllysine

Modules complete in this genome
* Pyruvate oxidation, pyruvate => acetyl-CoA (M00307)

Related pathways
* Glycolysis / Gluconeogenesis; Citrate cycle (TCA cycle); Fatty acid biosynthesis; Alanine, aspartate and glutamate metabolism; Glycine, serine and threonine metabolism; Valine, leucine and isoleucine biosynthesis; Lysine biosynthesis; Glyoxylate and dicarboxylate metabolism; Propanoate metabolism; Butanoate metabolism; Nicotinate and nicotinamide metabolism
